A KEGG organism pathway
Organism: Mycobacteroides immunogenum (Prokaryotes > Bacteria > Actinomycetota > Mycobacteroides)
The steps and any description are KEGG's general ones. This genome's genes are matched to them by orthology.

## Reactions
  Urea => CO2. Urea + H2O <=> CO2 + 2 Ammonia (R00131, EC 3.5.1.5). Catalysed by urease subunit alpha: BAB75_13050; urease subunit beta: BAB75_13045; urease subunit gamma: BAB75_13040.
  Urea => Urea-1-carboxylate. ATP + Urea + HCO3- <=> ADP + Orthophosphate + Urea-1-carboxylate (R00774, EC 6.3.4.6). Catalysed by urea/guanidine carboxylase: BAB75_23470.
  Urea-1-carboxylate => CO2. Urea-1-carboxylate + H2O <=> 2 CO2 + 2 Ammonia (R00005, EC 3.5.1.54). Catalysed by allophanate hydrolase: BAB75_08470.
  Urea => HCO3-. Urea + 2 H2O <=> HCO3- + 2 Ammonia (R13420, EC 3.5.1.5). Catalysed by urease subunit alpha: BAB75_13050; urease subunit beta: BAB75_13045; urease subunit gamma: BAB75_13040.
  Biuret => Urea-1-carboxylate. Biuret + H2O <=> Urea-1-carboxylate + Ammonia (R05563, EC 3.5.1.84). Catalysed by biuret amidohydrolase: BAB75_18380.
  ATP + Guanidine + HCO3- <=> ADP + Orthophosphate + Carboxyguanidine (R13626, EC 6.3.4.26). Catalysed by urea/guanidine carboxylase: BAB75_23470.

This pathway is Atrazine degradation - Mycobacteroides immunogenum.
KEGG pathway miz00791
Class: Metabolism > Xenobiotics biodegradation and metabolism
